L-arginine biosynthesis in Schumannella luteola

Class: Amino-acid biosynthesis. Proteins placed by automatic annotation (unreviewed entries).

Sub-pathway: N(2)-acetyl-L-ornithine from L-glutamate
Step 1 of 4: amino-acid N-acetyltransferase (EC 2.3.1.1); glutamate N-acetyltransferase (EC 2.3.1.35). Genes: argJ (BJ979_002864, A0A852YM21)
  L-glutamate + acetyl-CoA = N-acetyl-L-glutamate + CoA + H(+) [RHEA:24292]
  N(2)-acetyl-L-ornithine + L-glutamate = N-acetyl-L-glutamate + L-ornithine [RHEA:15349]
Step 2 of 4: acetylglutamate kinase (EC 2.7.2.8). Genes: argB (BJ979_002863, A0A852YJU5)
  N-acetyl-L-glutamate + ATP = N-acetyl-L-glutamyl 5-phosphate + ADP [RHEA:14629]
Step 3 of 4: N-acetyl-gamma-glutamyl-phosphate reductase (EC 1.2.1.38). Genes: argC (BJ979_002865, A0A852YRA8)
  N-acetyl-L-glutamate 5-semialdehyde + phosphate + NADP(+) = N-acetyl-L-glutamyl 5-phosphate + NADPH + H(+) [RHEA:21588]
Step 4 of 4: acetylornithine transaminase (EC 2.6.1.11). Genes: argD (BJ979_002862, A0A852YBA5)
  N(2)-acetyl-L-ornithine + 2-oxoglutarate = N-acetyl-L-glutamate 5-semialdehyde + L-glutamate [RHEA:18049]

Sub-pathway: carbamoyl phosphate from bicarbonate
Step 1 of 1: carbamoyl-phosphate synthase (glutamine-hydrolyzing) (EC 6.3.5.5). Genes: carA (BJ979_002683, A0A852YJC3)
  hydrogencarbonate + L-glutamine + 2 ATP + H2O = carbamoyl phosphate + L-glutamate + 2 ADP + phosphate + 2 H(+) [RHEA:18633]
  L-glutamine + H2O = L-glutamate + NH4(+) [RHEA:15889]
Step 1 of 1: carbamoyl-phosphate synthase (glutamine-hydrolyzing) (EC 6.3.5.5); carbamoyl-phosphate synthase (ammonia) (EC 6.3.4.16). Genes: carB (BJ979_002682, A0A852YAS0)
  hydrogencarbonate + L-glutamine + 2 ATP + H2O = carbamoyl phosphate + L-glutamate + 2 ADP + phosphate + 2 H(+) [RHEA:18633]
  hydrogencarbonate + NH4(+) + 2 ATP = carbamoyl phosphate + 2 ADP + phosphate + 2 H(+) [RHEA:18029]

Sub-pathway: L-arginine from L-ornithine and carbamoyl phosphate
Step 2 of 3: argininosuccinate synthase (EC 6.3.4.5). Genes: argG (BJ979_002835, A0A852YR82)
  L-citrulline + L-aspartate + ATP = 2-(N(omega)-L-arginino)succinate + AMP + diphosphate + H(+) [RHEA:10932]
Step 3 of 3: argininosuccinate lyase (EC 4.3.2.1). Genes: argH (BJ979_002860, A0A852YG13)
  2-(N(omega)-L-arginino)succinate = fumarate + L-arginine [RHEA:24020]
